# Protein biosynthesis > organelle machinery > mitochondrial ribosome biogenesis > mitochondrial tRNA import system > import factor (TRIC)

Organism: Cucumis sativus
Source: MapMan bin assignment (MapMan store resource 536)

Genes assigned to this bin (1):
- csav3_5g000150

Identifier: 17.6.1.5.1
Parent bin: Protein biosynthesis > organelle machinery > mitochondrial ribosome biogenesis > mitochondrial tRNA import system
